# Photosynthesis - Arachis ipaensis
KEGG pathway aip00195
Organism: Arachis ipaensis (Eukaryotes > Plants > Eudicots > Pea family)
Genes are placed on KEGG's reference pathway by orthology. The organism may not use every step.
Class: Metabolism > Energy metabolism

[Reactions]
- Plastoquinol + Oxidized plastocyanin => Plastoquinone + Reduced plastocyanin. Plastoquinol + 2 Oxidized plastocyanin + 2 H+ <=> Plastoquinone + 2 Reduced plastocyanin + 4 H+ (R03817, EC 7.1.1.6). Catalysed by cytochrome b6-f complex iron-sulfur subunit: 107614043, 107629905.
- Reduced plastocyanin + Oxidized ferredoxin => Oxidized plastocyanin + Reduced ferredoxin. Reduced plastocyanin + Oxidized ferredoxin + hn <=> Oxidized plastocyanin + Reduced ferredoxin (R09542, EC 1.97.1.12). Catalysed by photosystem I P700 chlorophyll a apoprotein A1: 110272002.

[Other genes on the map]
- 107639956: uncharacterized protein LOC107639956 [K02705]
- 107607987: oxygen-evolving enhancer protein 1, chloroplastic [K02716]
- 107623572: oxygen-evolving enhancer protein 1, chloroplastic [K02716]
- 107635638: psbP-like protein 1, chloroplastic [K02717]
- 107607209: putative oxygen-evolving enhancer protein 2-2 [K02717]
- 107608659: oxygen-evolving enhancer protein 2, chloroplastic [K02717]
- 107608660: oxygen-evolving enhancer protein 2, chloroplastic [K02717]
- PNSL3 (107614431): photosynthetic NDH subunit of lumenal location 3, chloroplastic [K08901]
- PSBQ-2 (107624794): oxygen-evolving enhancer protein 3-2, chloroplastic [K08901]
- PNSL2 (107643589): photosynthetic NDH subunit of lumenal location 2, chloroplastic [K08901]
- PSBR (107613497): photosystem II 10 kDa polypeptide, chloroplastic [K03541]
- NPQ4 (107606055): photosystem II 22 kDa protein, chloroplastic [K03542]
- PSBW (107645244): photosystem II reaction center W protein, chloroplastic [K02721]
- PSBY (107622565): photosystem II core complex proteins psbY, chloroplastic [K02723]
- PSB27 (107611851): photosystem II repair protein PSB27-H1, chloroplastic [K08902]
- PSB28 (107625092): photosystem II reaction center PSB28 protein, chloroplastic [K08903]
- 107619021: photosystem I reaction center subunit II, chloroplastic [K02692]
- 107617169: photosystem I reaction center subunit II, chloroplastic [K02692]
- 107619189: photosystem I reaction center subunit II, chloroplastic [K02692]
- 107633034: photosystem I reaction center subunit II, chloroplastic-like [K02692]
- 107647983: photosystem I reaction center subunit IV, chloroplastic [K02693]
- 107609726: photosystem I reaction center subunit IV B, chloroplastic [K02693]
- PSAE-1 (107625137): photosystem I reaction center subunit IV, chloroplastic [K02693]
- 107638816: photosystem I reaction center subunit III, chloroplastic [K02694]
- 107606010: photosystem I reaction center subunit III, chloroplastic [K02694]
- PSAG (107645061): photosystem I reaction center subunit V, chloroplastic [K08905]
- PSAH2 (107617260): photosystem I reaction center subunit VI-2, chloroplastic [K02695]
- PSAK (107626628): photosystem I reaction center subunit psaK, chloroplastic [K02698]
- PSAL (107635138): photosystem I reaction center subunit XI, chloroplastic [K02699]
- PSAN (107624090): photosystem I reaction center subunit N, chloroplastic [K02701]
- PSAO (107613924): photosystem I subunit O [K14332]
- 107609311: plastocyanin [K02638]
- 107638480: ferredoxin [K02639]
- 107631727: ferredoxin [K02639]
- FDC1 (107643249): uncharacterized protein LOC107643249 [K02639]
- 107617822: ferredoxin, root R-B2 [K02639]
- 107629324: ferredoxin, root R-B1 [K02639]
- FDC2 (107628449): uncharacterized protein LOC107628449 [K02639]
- 107640029: LOW QUALITY PROTEIN: ferredoxin-3, chloroplastic-like [K02639]
- 107610637: ferredoxin--NADP reductase, leaf isozyme, chloroplastic [K02641; EC 1.18.1.2]
- 107642574: ferredoxin--NADP reductase, leaf isozyme, chloroplastic [K02641; EC 1.18.1.2]
- 107604790: ferredoxin--NADP reductase, root isozyme, chloroplastic [K02641; EC 1.18.1.2]
- RFNR2 (107638844): ferredoxin--NADP reductase, root isozyme, chloroplastic [K02641; EC 1.18.1.2]
- 110268455: uncharacterized protein LOC110268455 [K02641; EC 1.18.1.2]
- CYTC6A (107639283): cytochrome c6, chloroplastic isoform X1 [K08906]
- 107618787: ATP synthase gamma chain 1, chloroplastic-like [K02115]
- 107638627: ATP synthase gamma chain, chloroplastic [K02115]
- 107635715: ATP synthase gamma chain, chloroplastic [K02115]
- 107625043: ATP synthase subunit gamma, chloroplastic-like [K02115]
- ATPD (107631667): ATP synthase delta chain, chloroplastic [K02113]
- PDE334 (107612697): ATP synthase subunit b', chloroplastic [K02109]
- 107612013: uncharacterized protein LOC107612013 [K02109]
- 110266878: uncharacterized protein LOC110266878 [K02108]
